Pyridoxal 5'-phosphate biosynthesis in Acetatifactor muris

Class: Cofactor biosynthesis. Proteins placed by automatic annotation (unreviewed entries).

Member: pyridoxal 5'-phosphate synthase (glutamine hydrolyzing) (EC 4.3.3.6). Genes: pdxS (AMURIS_04831, A0A2K4ZNL7)
  aldehydo-D-ribose 5-phosphate + D-glyceraldehyde 3-phosphate + L-glutamine = pyridoxal 5'-phosphate + L-glutamate + phosphate + 3 H2O + H(+) [RHEA:31507]
Member: pyridoxal 5'-phosphate synthase (glutamine hydrolyzing) (EC 4.3.3.6); glutaminase (EC 3.5.1.2). Genes: pdxT (AMURIS_04832, A0A2K4ZNM0)
  aldehydo-D-ribose 5-phosphate + D-glyceraldehyde 3-phosphate + L-glutamine = pyridoxal 5'-phosphate + L-glutamate + phosphate + 3 H2O + H(+) [RHEA:31507]
  L-glutamine + H2O = L-glutamate + NH4(+) [RHEA:15889]
